# Protein homeostasis > ubiquitin-proteasome system > ubiquitin-fold protein conjugation > Cullin-based ubiquitylation complexes > SKP1-CUL1-FBX (SCF) E3 ubiquitin ligase complexes > UBQ-E2-recruiting component RBX1

Organism: Chenopodium quinoa
Source: MapMan bin assignment (MapMan store resource 546)

Genes assigned to this bin (4):
aur62001466-ra aur62009903-ra aur62028931-ra aur62030733-ra

Identifier: 19.2.2.8.1.3
Parent bin: Protein homeostasis > ubiquitin-proteasome system > ubiquitin-fold protein conjugation > Cullin-based ubiquitylation complexes > SKP1-CUL1-FBX (SCF) E3 ubiquitin ligase complexes
